Organism: Pectinatus cerevisiiphilus. Proteins placed by automatic annotation (unreviewed entries).

Sub-pathway: L-tryptophan from chorismate
Step 1 of 5: anthranilate synthase (EC 4.1.3.27). Genes: trpE (EDC37_105147, A0A4R3KAF3)
  chorismate + L-glutamine = anthranilate + pyruvate + L-glutamate + H(+) [RHEA:21732]
Step 2 of 5: anthranilate phosphoribosyltransferase (EC 2.4.2.18). Genes: trpD (EDC37_105145, A0A4R3KAF6)
  N-(5-phospho-beta-D-ribosyl)anthranilate + diphosphate = 5-phospho-alpha-D-ribose 1-diphosphate + anthranilate [RHEA:11768]
Step 4 of 5: indole-3-glycerol-phosphate synthase (EC 4.1.1.48); phosphoribosylanthranilate isomerase (EC 5.3.1.24). Genes: trpC (EDC37_105144, A0A4R3KAU2)
  1-(2-carboxyphenylamino)-1-deoxy-D-ribulose 5-phosphate + H(+) = (1S,2R)-1-C-(indol-3-yl)glycerol 3-phosphate + CO2 + H2O [RHEA:23476]
  N-(5-phospho-beta-D-ribosyl)anthranilate = 1-(2-carboxyphenylamino)-1-deoxy-D-ribulose 5-phosphate [RHEA:21540]
Step 5 of 5: tryptophan synthase (EC 4.2.1.20). Genes: trpA (EDC37_105142, A0A4R3KBR0), trpB (EDC37_105143, A0A4V2US46)
  (1S,2R)-1-C-(indol-3-yl)glycerol 3-phosphate + L-serine = D-glyceraldehyde 3-phosphate + L-tryptophan + H2O [RHEA:10532]

Pathway: L-tryptophan biosynthesis (amino-acid biosynthesis) in Pectinatus cerevisiiphilus.
